Organism: Agathobacter ruminis. Proteins placed by automatic annotation (unreviewed entries).

Member: UDP-glucose--hexose-1-phosphate uridylyltransferase (EC 2.7.7.12). Genes: galT (CSX02_05600, A0A2G3E3P6)
  alpha-D-galactose 1-phosphate + UDP-alpha-D-glucose = alpha-D-glucose 1-phosphate + UDP-alpha-D-galactose [RHEA:13989]
Member: UDP-glucose 4-epimerase (EC 5.1.3.2). Genes: galE (CSX02_03610, A0A2G3E4T3)
  UDP-alpha-D-glucose = UDP-alpha-D-galactose [RHEA:22168]

Pathway: galactose metabolism (carbohydrate metabolism) in Agathobacter ruminis.
